DNA replication in Schleiferilactobacillus perolens DSM 12744

Class: Genetic information processing. Proteins placed by automatic annotation (unreviewed entries).

Member: ribonucleoside-diphosphate reductase (EC 1.17.4.1). Genes: FD09_GL002789 (A0A0R1N5F0), FD09_GL002790 (A0A0R1N752)
  a 2'-deoxyribonucleoside 5'-diphosphate + [thioredoxin]-disulfide + H2O = a ribonucleoside 5'-diphosphate + [thioredoxin]-dithiol [RHEA:23252]
